FMN biosynthesis in Aromatoleum tolulyticum

Class: Cofactor biosynthesis. Proteins placed by automatic annotation (unreviewed entries).

Sub-pathway: FMN from riboflavin (ATP route)
Step 1 of 1: riboflavin kinase (EC 2.7.1.26); FAD synthase (EC 2.7.7.2). Genes: SAMN05421829_10877 (A0A1N6WUL7)
  riboflavin + ATP = FMN + ADP + H(+) [RHEA:14357]
  FMN + ATP + H(+) = FAD + diphosphate [RHEA:17237]

Sub-pathway: FMN from riboflavin (CTP route)
Step 1 of 1: CTP-dependent riboflavin kinase (EC 2.7.1.161). Genes: SAMN05421829_11525 (A0A1N7ASU0)
  riboflavin + CTP = CDP + FMN + H(+) [RHEA:25021]
